Riboflavin metabolism in unclassified Phascolarctobacterium (metagenomic species pangenome msp_0889)
Subsystem of Gut microbiome atlas model msp_0889, a genome-scale metabolic model of unclassified Phascolarctobacterium (metagenomic species pangenome msp_0889). It holds 9 reactions.
The model file names no subsystems; reactions are grouped by the subsystem or pathway that their identifiers have in BiGG, VMH, KEGG or MetaCyc, so a group may be only a fragment of its pathway.

reaction | equation | compartment | EC | gene rule | PMID
rxn00300: GTP 7,8-8,9-dihydrolase (pyrophosphate-forming) | 3 H2O + GTP => PPi + Formate + H+ + 2,5-Diamino-6-(5'-phosphoribosylamino)-4-pyrimidineone | cytosol | 3.5.4.25 | - | -
rxn02475: 2,5-Diamino-6-hydroxy-4-(5-phosphoribosylamino)-pyrimidine | H2O + H+ + 2,5-Diamino-6-(5'-phosphoribosylamino)-4-pyrimidineone => NH3 + 5-Amino-6--5-phosphoribosylaminouracil | cytosol | 3.5.4.26 | - | -
rxn02474: 5-amino-6-(5-phosphoribitylamino)uracil:NADP+ 1'-oxidoreductase | NADPH + H+ + 5-Amino-6--5-phosphoribosylaminouracil => NADP + 5-Amino-6--5-phosphoribitylaminouracil | cytosol | 1.1.1.193 | - | -
rxn05039: pyrimidine phosphatase | H2O + 5-Amino-6--5-phosphoribitylaminouracil => Phosphate + H+ + 4--1-D-Ribitylamino-5-aminouracil | cytosol | 3.1.3.- | - | -
rxn03080: 6,7-Dimethyl-8-(1-D-ribityl)lumazine:6,7-dimethyl-8-(1-D-ribityl) | 4--1-D-Ribitylamino-5-aminouracil + 3-4-dihydroxy-2-butanone4-phosphate <=> 2 H2O + Phosphate + H+ + 6-7-Dimethyl-8--1-D-ribityllumazine | cytosol | 2.5.1.9 | - | -
rxn00048: 6,7-Dimethyl-8-(1-D-ribityl)lumazine:6,7-dimethyl-8-(1-D-ribityl) | 2 6-7-Dimethyl-8--1-D-ribityllumazine => Riboflavin + 4--1-D-Ribitylamino-5-aminouracil | cytosol | 2.5.1.9 | - | -
rxn00392: ATP:riboflavin 5'-phosphotransferase | ATP + Riboflavin => ADP + FMN | cytosol | 2.7.1.26 | - | -
rxn00122: ATP:FMN adenylyltransferase | ATP + FMN => PPi + FAD | cytosol | 2.7.7.2 | - | -
rxn05040: 3,4-Dihydroxy-2-butanone 4-phosphate synthase | D-Ribulose5-phosphate => Formate + H+ + 3-4-dihydroxy-2-butanone4-phosphate | cytosol | 4.1.99.12 | - | -